S-adenosyl-L-methionine biosynthesis in Salibacter halophilus

Class: Amino-acid biosynthesis. Proteins placed by automatic annotation (unreviewed entries).

Sub-pathway: S-adenosyl-L-methionine from L-methionine
Step 1 of 1: methionine adenosyltransferase (EC 2.5.1.6). Genes: metK (F3059_12390, A0A6N6M3U0)
  L-methionine + ATP + H2O = S-adenosyl-L-methionine + phosphate + diphosphate [RHEA:21080]
